XMP biosynthesis via de novo pathway in Janibacter hoylei PVAS-1

Class: Purine metabolism. Proteins placed by automatic annotation (unreviewed entries).

Sub-pathway: XMP from IMP
Step 1 of 1: IMP dehydrogenase (EC 1.1.1.205). Genes: guaB (CWN80_03905, A0A444B8X8)
  IMP + NAD(+) + H2O = XMP + NADH + H(+) [RHEA:11708]
